Sulfur metabolism - Sphingomonas hankookensis
KEGG pathway shan00920
Organism: Sphingomonas hankookensis (Prokaryotes > Bacteria > Alphaproteobacteria > Sphingomonas)
Derived from the reference map by orthology, which does not show that the pathway is active here.
Class: Metabolism > Energy metabolism

[Assimilatory sulfate reduction, sulfate => H2S (module M00176, complete in this genome)]
(1) Sulfate <=> Adenylyl sulfate. ATP + Sulfate <=> Diphosphate + Adenylyl sulfate (R00529, EC 2.7.7.4). Catalysed by bifunctional enzyme CysN/CysC: cysN (PPZ50_16840); sulfate adenylyltransferase subunit 2: cysD (PPZ50_16835).
(2) Adenylyl sulfate => 3'-Phosphoadenylyl sulfate. ATP + Adenylyl sulfate <=> ADP + 3'-Phosphoadenylyl sulfate (R00509, EC 2.7.1.25). Catalysed by bifunctional enzyme CysN/CysC: cysN.
(3) 3'-Phosphoadenylyl sulfate => Sulfite. Thioredoxin + 3'-Phosphoadenylyl sulfate <=> Thioredoxin disulfide + Sulfite + Adenosine 3',5'-bisphosphate (R02021, EC 1.8.4.8). Catalysed by phosphoadenosine phosphosulfate reductase: PPZ50_13075.
(4) Sulfite <=> Hydrogen sulfide. Hydrogen sulfide + 3 NADP+ + 3 H2O <=> Sulfite + 3 NADPH + 3 H+ (R00858, EC 1.8.1.2). Catalysed by sulfite reductase (NADPH) flavoprotein alpha-component: PPZ50_09875; sulfite reductase (NADPH) hemoprotein beta-component: PPZ50_13060.

[Cysteine biosynthesis, serine => cysteine (module M00021, complete in this genome)]
(1) L-Serine => O-Acetyl-L-serine. L-Serine + Acetyl-CoA <=> O-Acetyl-L-serine + CoA (R00586, EC 2.3.1.30). Catalysed by serine O-acetyltransferase: PPZ50_07735, PPZ50_16065.
(2) O-Acetyl-L-serine + Hydrogen sulfide => L-Cysteine. O-Acetyl-L-serine + Hydrogen sulfide <=> L-Cysteine + Acetate (R00897, EC 2.5.1.47). Catalysed by cysteine synthase: cysK (PPZ50_07615), PPZ50_08720, PPZ50_15885.

[Further reactions]
- 3-(Methylthio)propanoyl-CoA => 3-(Methylthio)acryloyl-CoA. 3-(Methylthio)propanoyl-CoA + Acceptor <=> 3-(Methylthio)acryloyl-CoA + Reduced acceptor (R11130, EC 1.3.99.41). Catalysed by 3-(methylsulfanyl)propanoyl-CoA dehydrogenase: PPZ50_09660, PPZ50_05715.
- 3'-Phosphoadenylyl sulfate => Adenylyl sulfate. 3'-Phosphoadenylyl sulfate + H2O <=> Adenylyl sulfate + Orthophosphate (R00508, EC 3.1.3.7). Catalysed by 3'(2'), 5'-bisphosphate nucleotidase: PPZ50_16845.
- O-Succinyl-L-homoserine + Hydrogen sulfide => Succinate + L-Homocysteine. O-Succinyl-L-homoserine + Hydrogen sulfide <=> L-Homocysteine + Succinate (R01288, EC 2.5.1.-). Catalysed by O-succinylhomoserine sulfhydrylase: PPZ50_08705.
- Thiosulfate => Sulfite. Thiosulfate + Cyanide ion <=> Sulfite + Thiocyanate (R01931, EC 2.8.1.1). Catalysed by thiosulfate/3-mercaptopyruvate sulfurtransferase: PPZ50_02940.
- L-Homoserine => O-Succinyl-L-homoserine. Succinyl-CoA + L-Homoserine <=> CoA + O-Succinyl-L-homoserine (R01777, EC 2.3.1.46). Catalysed by homoserine O-acetyltransferase/O-succinyltransferase: PPZ50_03525.
- Alkanesulfonate => Sulfite. Alkanesulfonate + Reduced FMN + Oxygen <=> Aldehyde + FMN + Sulfite + H2O (R07210, EC 1.14.14.5). Catalysed by FMN reductase: PPZ50_10900, PPZ50_05270.
- Methanesulfonic acid => Sulfite. Methanesulfonic acid + Reduced FMN + Oxygen <=> FMN + Sulfite + H2O + Formaldehyde (R10206, EC 1.14.14.34, 1.14.14.5). Catalysed by FMN reductase: PPZ50_10900, PPZ50_05270.

[Modules complete in this genome]
- Cysteine biosynthesis, serine => cysteine (M00021)
- Assimilatory sulfate reduction, sulfate => H2S (M00176)
